2609963.3 (emmamglass/ProbioticsAndWomensHealth): Lipopolysaccharide biosynthesis
Organism: Haemophilus seminalis
21 reactions and 24 genes.
The model file names no subsystems; reactions are grouped by the subsystem or pathway that their identifiers have in BiGG, VMH, KEGG or MetaCyc, so a group may be only a fragment of its pathway.
The model names genes by KEGG entries, such as hiu:HIB_13370. These are probably homologs, not this organism's own genes.

1. sedoheptulose 7-phosphate isomerase, EC 5.3.1.28
   Sedoheptulose7-phosphate <=> D-Glycero-D-manno-heptose7-phosphate  (cytosol)
   Genes: hiu:HIB_13370 or hit:NTHI1959

2. D-glycero-D-manno-heptose 7-phosphate kinase, EC 2.7.1.167
   ATP + D-Glycero-D-manno-heptose7-phosphate <=> ADP + H+ + D-Glycero-D-manno-heptose1-7-bisphosphate  (cytosol)
   Genes: hin:HI1526

3. D-Glycero-Beta-D-Manno-Heptose 1,7-Bisphosphate 7-Phosphohydrolase, EC 3.1.3.82
   D-Glycero-D-manno-heptose1-7-bisphosphate + H2O <=> D-Glycero-D-manno-heptose1-phosphate + Phosphate  (cytosol)
   Genes: hhz:NCTC10839_00589

4. D-glycero-D-manno-hepose 1-phosphate adenyltransferase, EC 2.7.7.70
   ATP + D-Glycero-D-manno-heptose1-phosphate => PPi + ADP-D-glycero-D-manno-heptose  (cytosol)
   Genes: hin:HI1526

5. ADP-D-glycero-D-manno-heptose 6-epimerase, EC 5.1.3.20
   ADP-D-glycero-D-manno-heptose <=> ADP-L-glycero-D-manno-heptose  (cytosol)
   Genes: hiz:R2866_1286

6. D-glycero-alpha-D-manno-heptose 7-phosphate aldose-ketose-isomerase, EC 5.3.1.28
   Sedoheptulose7-phosphate <=> (5R)-5-[(1R)-1-hydroxy-2-(phosphonatooxy)ethyl]-alpha-D-lyxopyranose  (cytosol)
   Genes: hiu:HIB_13370 or hit:NTHI1959

7. Udp-2,3-Diacylglucosamine Pyrophosphatase, EC 3.6.1.54
   H2O + UDP-2,3-bis(3-hydroxytetradecanoyl)glucosamine => Lipid X + 2 H+ + UMP  (cytosol)
   Genes: hay:C3V42_05170

8. Udp-2,3-Bis(3-Hydroxytetradecanoyl)Glucosamine:2,3-Bis-(3-Hydroxytetradecanoyl)-Alpha-D-Glucosaminyl-1-Phosphate 2,3-Bis(3-Hydroxytetradecanoyl)-Glucosaminyltransferase, EC 2.4.1.182
   UDP-2,3-bis(3-hydroxytetradecanoyl)glucosamine + Lipid X <=> Lipid A disaccharide + UDP  (cytosol)
   Genes: bacc:BRDCF_p905 or hia:H733_1392

9. Lipid-A 4'-Kinase, EC 2.7.1.130
   ATP + Lipid A disaccharide <=> ADP + H+ + Lipid IV(A)  (cytosol)
   Genes: hhz:NCTC10839_01032 or nst:Nstercoris_02039

10. Cmp-3-Deoxy-D-Manno-Oct-2-Ulosonate:Lipid Iva 3-Deoxy-D-Manno-Oct-2-Ulosonate Transferase, EC 2.4.99.12
   Lipid IV(A) + CMP-KDO <=> KDO-lipid IV(A) + CMP + H+  (cytosol)
   Genes: hor:Hore_18890 or hhl:Halha_2401 or hhz:NCTC10839_00551

11. Atp:(Kdo)-Lipid Iva 3-Deoxy-Alpha-D-Manno-Oct-2-Ulopyranose 4-Phosphotransferase, EC 2.7.1.166
   KDO-lipid IV(A) + ATP <=> 4-O-Phospho-alpha-Kdo-(2->6)-lipid IVA + ADP + H+  (cytosol)
   Genes: hay:C3V42_03380

12. Cmp-3-Deoxy-D-Manno-Oct-2-Ulosonate:(Kdo)-Lipid Iva 3-Deoxy-D-Manno-Oct-2-Ulosonate Transferase, EC 2.4.99.13
   CMP-KDO + KDO-lipid IV(A) <=> kdo2-lipid iva + CMP + H+  (cytosol)
   Genes: hor:Hore_18890 or hhl:Halha_2401 or hhz:NCTC10839_00551

13. LAUROYLACYLTRAN-RXN, EC 2.3.1.-, 2.3.1.241
   kdo2-lipid iva + Dodecanoyl-ACP <=> Lauroyl-KDO2-lipid IV(A) + ACP  (cytosol)
   Genes: hie:R2846_1002

14. Endotoxin Synthesis (myristoyl transferase), EC 2.3.1.-
   kdo2-lipid a + ACP <=> Lauroyl-KDO2-lipid IV(A) + Myristoyl-ACP  (cytosol)
   Genes: btrh:F543_17070 or hhz:NCTC10839_01759

15. (3R)-3-Hydroxymyristoyl-[Acyl-Carrier Protein]:Udp-3-O-[(3R)-3-Hydroxymyristoyl]-Alpha-D-Glucosamine N-Acetyltransferase, EC 2.3.1.191
   UDP-2,3-bis(3-hydroxytetradecanoyl)glucosamine + ACP <=> HMA + UDP-3-O-(beta-hydroxymyristoyl)-D-glucosamine  (cytosol)
   Genes: hay:C3V42_05815

16. LpxC deacetylase, EC 3.5.1.108
   UDP-3-O-(beta-hydroxymyristoyl)-N-acetylglucosamine + H2O <=> UDP-3-O-(beta-hydroxymyristoyl)-D-glucosamine + Acetate  (cytosol)
   Genes: hay:C3V42_01455

17. (R)-3-Hydroxytetradecanoly-[Acyl-Carrier-Protein]:Udp-N-Acetyl-Glucosamine 3-O-(3-Hydroxytetradecanoyl)Transferase, EC 2.3.1.129
   UDP-N-acetylglucosamine + H+ + HMA <=> UDP-3-O-(beta-hydroxymyristoyl)-N-acetylglucosamine + ACP  (cytosol)
   Genes: hay:C3V42_05825

18. D-Glycero-Alpha-D-Manno-Heptose 1,7-Bisphosphate 7-Phosphohydrolase, EC 3.1.3.83
   (5R)-5-[(1R)-1-hydroxy-2-(phosphonatooxy)ethyl]-1-O-phosphonato-alpha-D-lyxopyranose + H2O <=> 1-O-phosphonato-D-glycero-alpha-D-manno-heptopyranose + Phosphate  (cytosol)
   Genes: hhz:NCTC10839_00589

19. 2-Dehydro-3-deoxy-D-octonate-8-phosphate, EC 2.5.1.55, 4.1.2.16
   D-Arabinose5-phosphate + H2O + Phosphoenolpyruvate => Phosphate + 3-Deoxy-D-manno-octulosonate8-phosphate  (cytosol)
   Genes: hhz:NCTC10839_01306

20. 3-Deoxy-Manno-Octulosonate-8-Phosphatase, EC 3.1.3.45
   H2O + 3-Deoxy-D-manno-octulosonate8-phosphate => KDO + Phosphate  (cytosol)
   Genes: era:ERE_05920 or hhz:NCTC10839_01612

21. CTP:3-deoxy-D-manno-octulosonate cytidylyltransferase, EC 2.7.7.38
   CTP + KDO => CMP-KDO + PPi + H+  (cytosol)
   Genes: hay:C3V42_01720

Genes: era:ERE_05920, hhz:NCTC10839_01612, hie:R2846_1002, hiz:R2866_1286, btrh:F543_17070, hhz:NCTC10839_01759, hiu:HIB_13370, hit:NTHI1959, hay:C3V42_01455, hay:C3V42_03380, hay:C3V42_05815, hay:C3V42_05170, bacc:BRDCF_p905, hia:H733_1392, hhz:NCTC10839_00589, hor:Hore_18890, hhl:Halha_2401, hhz:NCTC10839_00551, hhz:NCTC10839_01032, nst:Nstercoris_02039, hay:C3V42_05825, hay:C3V42_01720, hhz:NCTC10839_01306, hin:HI1526